Nucleotide Metabolism in Arthrobacter enclensis NIO 1008
Subsystem of EMBL GEMs Arthrobacter enclensis NIO 1008, a genome-scale metabolic model of Arthrobacter enclensis NIO 1008. It holds 3 reactions and 3 genes.
The model file names no subsystems; reactions are grouped by the subsystem or pathway that their identifiers have in BiGG, VMH, KEGG or MetaCyc, so a group may be only a fragment of its pathway.

1. Adenylate kinase (Inorganic triphosphate), EC 2.7.4.3
   AMP + Inorganic triphosphate <=> ADP + Diphosphate  (cytosol)
   Genes: WP_015937836.1

2. CTP synthase  NH3, EC 6.3.4.2
   ATP + Ammonium + UTP => ADP + CTP + 2 H+ + Phosphate  (cytosol)
   Genes: WP_058267001.1

3. 5-Methylcytosine aminohydrolase, EC 3.5.4.1
   H+ + H2O + 5-Methylcytosine <=> Ammonium + Thymine  (cytosol)
   Genes: WP_058268837.1

Genes: WP_015937836.1, WP_058267001.1, WP_058268837.1